A KEGG organism pathway
Organism: Cydia strobilella (spruce-seed moth) (Eukaryotes > Animals > Insects > Lepidoptera)
Projected from a reference pathway through KEGG orthologs, so not all of it need apply to this organism.

## Interactions and regulation (reference wiring, genes placed by orthology)
- babo phosphorylates Smox.
- The complex of EndoA + Cbl binds Egfr.
- The complex of lqf + Eps-15 binds Egfr.
- Cbl group (Cbl, Nedd4, Traf6, elgi, Smurf, Su(dx), 134744825 [MDM2]) ubiquitinates Egfr.
- Src64B phosphorylates 134756320 [CAV3].
- Vps45 binds Rbsn-5.
- Rbsn-5 binds Past1.
- Past1 binds Rip11.
- Rip11 binds Rab11.
- Vps60 binds Vps4.
- Chmp1 binds Vps4 and Vps2/CHMP2B.
- Mvb12 binds ALiX.

## Genes
- Gprk1 (134746124): G protein-coupled receptor kinase 1 isoform X1 [K00910; EC 2.7.11.15]
- Pld (134741390): phospholipase D1 [K01115; EC 3.1.4.4]
- shi (134753944): dynamin isoform X1 [K01528; EC 3.6.5.5]
- Traf6 (134741476): TNF receptor-associated factor 6 [K03175; EC 2.3.2.27]
- 134745672: heat shock protein 68-like [K03283]
- baz (134742329): partitioning defective protein 3 [K04237]
- Egfr (134754158): epidermal growth factor receptor isoform X1 [K04361; EC 2.7.10.1]
- Cdc42 (134754717): cell division control protein 42 [K04393]
- Rho1 (134749546): Ras homolog gene family, member A [K04513]
- Chc (134750392): clathrin heavy chain [K04646]
- babo (134755122): TGF-beta receptor type-1 isoform X1 [K04674; EC 2.7.11.30]
- Smurf (134744310): E3 ubiquitin-protein ligase SMURF2 [K04678; EC 2.3.2.26]
- Cbl (134751884): E3 ubiquitin-protein ligase CBL isoform X1 [K04707; EC 2.3.2.27]
- Su(dx) (134740589): E3 ubiquitin-protein ligase Su(dx) [K05633; EC 2.3.2.26]
- Src64B (134745371): tyrosine-protein kinase Src64B isoform X1 [K05704; EC 2.7.10.2]
- Arpc5 (134741152): actin related protein 2/3 complex, subunit 5 [K05754]
- Arpc4 (134750197): actin related protein 2/3 complex, subunit 4 [K05755]
- Arpc3A (134750195): actin related protein 2/3 complex, subunit 3 [K05756]
- Arpc1 (134745336): actin related protein 2/3 complex, subunit 1A/1B [K05757]
- Arpc2 (134746451): actin related protein 2/3 complex, subunit 2 [K05758]
- 134746855: atypical protein kinase C-like [K06069; EC 2.7.11.13]
- par-6 (134751182): partitioning defective protein 6 [K06093]
- 134744825: E3 ubiquitin-protein ligase Mdm2-like isoform X1 [K06643; EC 2.3.2.27]
- Rab35 (134750268): Ras-related protein Rab-35 [K07876]
- Rab5 (134740444): Ras-related protein Rab-5B [K07888]
- Rab7 (134753977): ras-related protein rab7 [K07897; EC 3.6.5.2]
- Rab8 (134748272): Ras-related protein Rab-8A [K07901]
- Rab10 (134745346): Ras-related protein Rab-10 [K07903]
- Rab11 (134753254): Ras-related protein Rab-11A [K07904]
- Arf79F (134746071): ADP-ribosylation factor 1/2 [K07937]
- Arf51F (134755702): ADP-ribosylation factor 6 [K07941]
- Gprk2 (134750570): G protein-coupled receptor kinase 2 [K08291; EC 2.7.11.16]
- cpa (134749706): F-actin-capping protein subunit alpha [K10364]
- cpb (134746831): F-actin-capping protein subunit beta [K10365]
- Khc (134742138): kinesin heavy chain [K10396; EC 5.6.1.3]
- Nedd4 (134749608): E3 ubiquitin-protein ligase Nedd-4 [K10591; EC 2.3.2.26]
- EndoA (134748873): endophilin-A [K11247]
- AP-2alpha (134746105): AP-2 complex subunit alpha [K11824]
- AP-2mu (134746043): AP-2 complex subunit mu-1 [K11826]
- AP-2sigma (134748231): AP-2 complex subunit sigma-1 [K11827]
- 134743313: STAM-binding protein-like A [K11866; EC 3.4.19.12]
- elgi (134743189): E3 ubiquitin-protein ligase NRDP1 [K11981; EC 2.3.2.27]
- Hrs (134744070): hepatocyte growth factor-regulated tyrosine kinase substrate [K12182]
- TSG101 (134749422): ESCRT-I complex subunit TSG101 [K12183]
- Vps28 (134750987): ESCRT-I complex subunit VPS28 [K12184]
- Mvb12 (134755183): ESCRT-I complex subunit MVB12 [K12186]
- lsn (134747097): ESCRT-II complex subunit VPS22 [K12188]
- Vps36 (134741599): ESCRT-II complex subunit VPS36 [K12190]
- Vps2 (134747318): charged multivesicular body protein 2A [K12191]
- CHMP2B (134746009): charged multivesicular body protein 2B [K12192]
- Vps24 (134750603): charged multivesicular body protein 3 [K12193]
- Vps4 (134752059): vacuolar protein-sorting-associated protein 4 [K12196]
- Chmp1 (134743180): charged multivesicular body protein 1 [K12197]
- Vps60 (134743667): charged multivesicular body protein 5 [K12198]
- ALiX (134749776): programmed cell death 6-interacting protein [K12200]
- lqf (134744298): epsin [K12471]
- Eps-15 (134749636): epidermal growth factor receptor substrate 15 [K12472]
- Dab (134749341): disabled homolog 2 [K12475]
- Vps45 (134749963): vacuolar protein sorting-associated protein 45 [K12479]
- Rbpn-5 (134746327): Rab GTPase-binding effector protein 1 [K12480]
- Rbsn-5 (134741978): rabenosyn-5 [K12481]
- 134750794: RUN and FYVE domain-containing protein 1/2 [K12482]
- Past1 (134746086): EH domain-containing protein 1 [K12483]
- Rip11 (134755938): Rab11 family-interacting protein 1/2/5 [K12484]
- nuf (134745140): Rab11 family-interacting protein 3/4 [K12485]
- 134751144: stromal membrane-associated protein [K12486]
- Git (134742339): G protein-coupled receptor kinase interactor 2 [K12487]
- Asap (134755980): Arf-GAP with SH3 domain, ANK repeat and PH domain-containing protein [K12488]
- CenB1A (134746052): Arf-GAP with coiled-coil, ANK repeat and PH domain-containing protein [K12489]
- CenG1A (134743477): Arf-GAP with GTPase, ANK repeat and PH domain-containing protein 1/3/4/5/6/9/11 [K12491]
- ArfGAP1 (134754583): ADP-ribosylation factor GTPase-activating protein 1 [K12492]
- ArfGAP3 (134747323): ADP-ribosylation factor GTPase-activating protein 2/3 [K12493]
- Efa6 (134743384): PH and SEC7 domain-containing protein [K12494]
- siz (134751392): IQ motif and SEC7 domain-containing protein [K12495]
- Amph (134743665): amphiphysin [K12562]
- 134756320: caveolin 3 [K12959]
- 134752131: charged multivesicular body protein 7 [K15053]
- Arp2 (134751853): actin-related protein 2 [K17260]
- Snx1 (134749256): sorting nexin-1/2 [K17917]
- Snx3 (134744861): sorting nexin-3/12 [K17918]
- 134743498: sorting nexin-4 [K17919]
- step (134744094): cytohesin [K18441]
- Sec71 (134745335): brefeldin A-inhibited guanine nucleotide-exchange protein [K18442]
- garz (134746844): Golgi-specific brefeldin A-resistance guanine nucleotide exchange factor 1 [K18443]
- 134744182: WASH complex subunit 1 [K18461]
- CCDC53 (134746574): WASH complex subunit 3 [K18463]
- Strump (134745520): WASH complex subunit 5 [K18464]
- SWIP (134743526): WASH complex subunit 4 [K18465]
- Vps26 (134751886): vacuolar protein sorting-associated protein 26A/B [K18466]
- Vps29 (134750003): vacuolar protein sorting-associated protein 29 [K18467]
- Vps35 (134751166): vacuolar protein sorting-associated protein 35 [K18468]
- Arp3 (134749585): actin-related protein 3 [K18584]
- 134749229: maspardin [K19367]
- Ist1 (134743065): vacuolar protein sorting-associated protein IST1 [K19476]
- Smox (134752925): mothers against decapentaplegic homolog 3 [K23605]
- 134754485: neural Wiskott-Aldrich syndrome protein [K23612]

The pathway described above: Endocytosis - Cydia strobilella (spruce-seed moth)
KEGG pathway cstb04144
Class: Cellular Processes > Transport and catabolism

Endocytosis is a mechanism for cells to remove ligands, nutrients, and plasma membrane (PM) proteins, and lipids from the cell surface, bringing them into the cell interior. Transmembrane proteins entering through clathrin-dependent endocytosis (CDE) have sequences in their cytoplasmic domains that bind to the APs (adaptor-related protein complexes) and enable their rapid removal from the PM. In addition to APs and clathrin, there are numerous accessory proteins including dynamin. Depending on the various proteins that enter the endosome membrane, these cargoes are sorted to distinct destinations. Some cargoes, such as nutrient receptors, are recycled back to the PM. Ubiquitylated membrane proteins, such as activated growth-factor receptors, are sorted into intraluminal vesicles and eventually end up in the lysosome lumen via multivesicular endosomes (MVEs). There are distinct mechanisms of clathrin-independent endocytosis (CIE) depending upon the cargo and the cell type.
